Pathway: Glycerolipid metabolism - Streptomyces clavuligerus
KEGG pathway sclf00561
Organism: Streptomyces clavuligerus (Prokaryotes > Bacteria > Actinomycetota > Streptomyces)
The steps and any description are KEGG's general ones. This genome's genes are matched to them by orthology.
Class: Metabolism > Lipid metabolism

Acylglycerol degradation (module M00098, partly present)
1) Triacylglycerol => 1,2-Diacyl-sn-glycerol. Triacylglycerol + H2O <=> 1,2-Diacyl-sn-glycerol + Fatty acid (R02250, EC 3.1.1.3). Catalysed by triacylglycerol lipase: BB341_06565.
2) 1,2-Diacyl-sn-glycerol => 1-Acylglycerol. 1,2-Diacyl-sn-glycerol + H2O <=> 1-Acylglycerol + Fatty acid (R02687, EC 3.1.1.3). Catalysed by triacylglycerol lipase: BB341_06565.
3) 1-Acylglycerol => Glycerol. Reaction R01351. No gene is listed for this step.

Further reactions
  1-Acyl-sn-glycerol 3-phosphate => Phosphatidate. Phosphatidate + CoA <=> 1-Acyl-sn-glycerol 3-phosphate + Acyl-CoA (R02241, EC 2.3.1.51). Catalysed by 1-acyl-sn-glycerol-3-phosphate acyltransferase: BB341_23135, BB341_23985, BB341_25300, BB341_21430.
  1,2-Diacyl-sn-glycerol => Triacylglycerol. Triacylglycerol + CoA <=> 1,2-Diacyl-sn-glycerol + Acyl-CoA (R02251, EC 2.3.1.20). Catalysed by wax synthase / diacylglycerol O-acyltransferase: BB341_01860, BB341_25305.
  sn-Glycerol 3-phosphate => Glycerol. sn-Glycerol 3-phosphate + H2O <=> Glycerol + Orthophosphate (R00841, EC 3.1.3.21). Catalysed by glycerol-1-phosphatase: BB341_23010.
  Glycerol => sn-Glycerol 3-phosphate. ATP + Glycerol <=> ADP + sn-Glycerol 3-phosphate (R00847, EC 2.7.1.30). Catalysed by glycerol kinase: BB341_23575, BB341_24745.
  1,2-Diacyl-sn-glycerol => Phosphatidate. ATP + 1,2-Diacyl-sn-glycerol <=> ADP + Phosphatidate (R02240, EC 2.7.1.107). Catalysed by diacylglycerol kinase (ATP): BB341_23720.
  1,2-Diacyl-sn-glycerol => 3-D-Glucosyl-1,2-diacylglycerol. UDP-glucose + 1,2-Diacyl-sn-glycerol <=> UDP + 3-D-Glucosyl-1,2-diacylglycerol (R02689, EC 2.4.1.336). Catalysed by 1,2-diacylglycerol 3-beta-glucosyltransferase: BB341_26195.
  Digalactosyl-diacylglycerol => 1,2-Diacyl-3-beta-D-galactosyl-sn-glycerol. Digalactosyl-diacylglycerol + H2O <=> 1,2-Diacyl-3-beta-D-galactosyl-sn-glycerol + D-Galactose (R04470, EC 3.2.1.22). Catalysed by alpha-galactosidase: BB341_14600, BB341_02770, BB341_03155, BB341_26335.
  1,2-Diacyl-sn-glycerol => 1,2-Diacyl-3-alpha-D-glucosyl-sn-glycerol. UDP-glucose + 1,2-Diacyl-sn-glycerol <=> UDP + 1,2-Diacyl-3-alpha-D-glucosyl-sn-glycerol (R10850, EC 2.4.1.337). Catalysed by 1,2-diacylglycerol 3-alpha-glucosyltransferase: BB341_07405.
  Glycerone => Glycerone phosphate. Phosphoenolpyruvate + Glycerone <=> Pyruvate + Glycerone phosphate (R01012, EC 2.7.1.121). Catalysed by phosphoenolpyruvate---glycerone phosphotransferase subunit DhaK: BB341_26600, BB341_00500; phosphoenolpyruvate---glycerone phosphotransferase subunit DhaL: BB341_26595, BB341_00505; phosphoenolpyruvate---glycerone phosphotransferase subunit DhaM: BB341_26590.
  D-Glyceraldehyde <=> D-Glycerate. D-Glyceraldehyde + NAD+ + H2O <=> D-Glycerate + NADH + H+ (R01752, EC 1.2.1.3). Catalysed by aldehyde dehydrogenase (NAD+): BB341_09620, BB341_16290, BB341_20440.
  D-Glycerate => 2-Phospho-D-glycerate. D-Glycerate + ATP <=> 2-Phospho-D-glycerate + ADP (R08572, EC 2.7.1.165). Catalysed by glycerate 2-kinase: BB341_03710, BB341_21310.
  Glycerol <=> D-Glyceraldehyde. Glycerol + NADP+ <=> D-Glyceraldehyde + NADPH + H+ (R01041, EC 1.1.1.2). Catalysed by alcohol dehydrogenase (NADP+): BB341_09505.
